# Ribosome - Corynebacterium propinquum
KEGG pathway cprp03010
Organism: Corynebacterium propinquum (Prokaryotes > Bacteria > Actinomycetota > Corynebacterium)
The steps and any description are KEGG's general ones. This genome's genes are matched to them by orthology.
Class: Genetic Information Processing > Translation

[Genes]
I6I69_04955: 16S ribosomal RNA [K01977]
I6I69_08795: 16S ribosomal RNA [K01977]
I6I69_10690: 16S ribosomal RNA [K01977]
I6I69_04950: 23S ribosomal RNA [K01980]
I6I69_08800: 23S ribosomal RNA [K01980]
I6I69_10695: 23S ribosomal RNA [K01980]
rrf (I6I69_04945): 5S ribosomal RNA [K01985]
rrf (I6I69_08805): 5S ribosomal RNA [K01985]
rrf (I6I69_10700): 5S ribosomal RNA [K01985]
rpsA (I6I69_10540): 30S ribosomal protein S1 [K02945]
rpsB (I6I69_01075): 30S ribosomal protein S2 [K02967]
rpsC (I6I69_03560): 30S ribosomal protein S3 [K02982]
rpsD (I6I69_03430): 30S ribosomal protein S4 [K02986]
rpsE (I6I69_03475): 30S ribosomal protein S5 [K02988]
rpsF (I6I69_05000): 30S ribosomal protein S6 [K02990]
rpsG (I6I69_03645): 30S ribosomal protein S7 [K02992]
rpsH (I6I69_03490): 30S ribosomal protein S8 [K02994]
rpsI (I6I69_03330): 30S ribosomal protein S9 [K02996]
rpsJ (I6I69_03595): 30S ribosomal protein S10 [K02946]
rpsK (I6I69_03435): 30S ribosomal protein S11 [K02948]
I6I69_03650: 30S ribosomal protein S12 [K02950]
rpsM (I6I69_03440): 30S ribosomal protein S13 [K02952]
rpsN (I6I69_09075): 30S ribosomal protein S14 [K02954]
rpsO (I6I69_00910): 30S ribosomal protein S15 [K02956]
rpsP (I6I69_01170): 30S ribosomal protein S16 [K02959]
rpsQ (I6I69_03545): 30S ribosomal protein S17 [K02961]
I6I69_09070: 30S ribosomal protein S18 [K02963]
rpsS (I6I69_03570): 30S ribosomal protein S19 [K02965]
rpsT (I6I69_08370): 30S ribosomal protein S20 [K02968]
rplA (I6I69_03715): 50S ribosomal protein L1 [K02863]
rplB (I6I69_03575): 50S ribosomal protein L2 [K02886]
rplC (I6I69_03590): 50S ribosomal protein L3 [K02906]
rplD (I6I69_03585): 50S ribosomal protein L4 [K02926]
rplE (I6I69_03505): 50S ribosomal protein L5 [K02931]
rplF (I6I69_03485): 50S ribosomal protein L6 [K02933]
rplI (I6I69_04990): 50S ribosomal protein L9 [K02939]
rplJ (I6I69_03700): 50S ribosomal protein L10 [K02864]
rplK (I6I69_03720): 50S ribosomal protein L11 [K02867]
rplL (I6I69_03695): 50S ribosomal protein L7/L12 [K02935]
rplM (I6I69_03335): 50S ribosomal protein L13 [K02871]
rplN (I6I69_03515): 50S ribosomal protein L14 [K02874]
rplO (I6I69_03465): 50S ribosomal protein L15 [K02876]
rplP (I6I69_03555): 50S ribosomal protein L16 [K02878]
rplQ (I6I69_03420): 50S ribosomal protein L17 [K02879]
rplR (I6I69_03480): 50S ribosomal protein L18 [K02881]
rplS (I6I69_01125): 50S ribosomal protein L19 [K02884]
rplT (I6I69_10605): 50S ribosomal protein L20 [K02887]
rplU (I6I69_08275): 50S ribosomal protein L21 [K02888]
rplV (I6I69_03565): 50S ribosomal protein L22 [K02890]
rplW (I6I69_03580): 50S ribosomal protein L23 [K02892]
rplX (I6I69_03510): 50S ribosomal protein L24 [K02895]
I6I69_09400: 50S ribosomal protein L25/general stress protein Ctc [K02897]
rpmA (I6I69_08280): 50S ribosomal protein L27 [K02899]
rpmB (I6I69_09085): 50S ribosomal protein L28 [K02902]
I6I69_03550: 50S ribosomal protein L29 [K02904]
rpmD (I6I69_03470): 50S ribosomal protein L30 [K02907]
I6I69_09090: type B 50S ribosomal protein L31 [K02909]
rpmF (I6I69_09095): 50S ribosomal protein L32 [K02911]
rpmG (I6I69_09080): 50S ribosomal protein L33 [K02913]
rpmH (I6I69_05655): 50S ribosomal protein L34 [K02914]
rpmI (I6I69_10600): 50S ribosomal protein L35 [K02916]
ykgO (I6I69_07830): type B 50S ribosomal protein L36 [K02919]
